Glycolysis / Gluconeogenesis in Arenibacter nanhaiticus CGMCC 1 8863
Subsystem of EMBL GEMs Arenibacter nanhaiticus CGMCC 1 8863, a genome-scale metabolic model of Arenibacter nanhaiticus CGMCC 1 8863. It holds 22 reactions and 27 genes.
The model file names no subsystems; reactions are grouped by the subsystem or pathway that their identifiers have in BiGG, VMH, KEGG or MetaCyc, so a group may be only a fragment of its pathway.

- Ethanol + NADP+ <=> Acetaldehyde + H+ + NADPH in the cytosol. Alcohol dehydrogenase (ethanol, NADP) (EC 1.1.1.1, 1.1.1.184, 1.1.1.2), encoded by WP_072765260.1.
- D-Glycerate 2-phosphate <=> H2O + Phosphoenolpyruvate in the cytosol. Enolase (EC 4.2.1.11), encoded by WP_072763944.1.
- ADP + H+ + Phosphoenolpyruvate => ATP + Pyruvate in the cytosol. Pyruvate kinase (EC 2.7.1.40), encoded by WP_072763332.1 or WP_072763334.1 or WP_072764566.1.
- NAD+ + Dihydrolipolprotein => H+ + NADH + Lipoylprotein in the cytosol. Glycine-cleavage complex (EC 1.8.1.4), encoded by WP_072764105.1.
- GTP + Oxaloacetate => CO2 + GDP + Phosphoenolpyruvate in the cytosol. PEPCK re (EC 4.1.1.32), encoded by WP_072765191.1.
- D-Glycerate 2-phosphate <=> 3-Phospho-D-glycerate in the cytosol. Phosphoglycerate mutase (EC 5.4.2.12), encoded by WP_072764046.1 or WP_072764514.1 or WP_072764978.1.
- 3-Phospho-D-glycerate + ATP <=> 3-Phospho-D-glyceroyl phosphate + ADP in the cytosol. Phosphoglycerate kinase (EC 2.7.2.3), encoded by WP_072762611.1.
- Glyceraldehyde 3-phosphate + NAD+ + Phosphate <=> 3-Phospho-D-glyceroyl phosphate + H+ + NADH in the cytosol. Glyceraldehyde-3-phosphate dehydrogenase (EC 1.2.1.59), encoded by WP_072764424.1 or WP_072764725.1 or WP_072765315.1 or WP_072765845.1.
- 3-Phospho-D-glyceroyl phosphate + H+ + NADPH => Glyceraldehyde 3-phosphate + NADP+ + Phosphate in the cytosol. Glyceraldehyde-3-phosphate dehydrogenase (NAD(P)+) (phosphorylating) (EC 1.2.1.59), encoded by WP_072764725.1.
- D-Fructose 6-phosphate <=> Dihydroxyacetone + Glyceraldehyde 3-phosphate in the cytosol. Fructose 6-phosphate aldolase (EC 4.1.2), no gene assigned.
- D-Fructose 1,6-bisphosphate <=> Dihydroxyacetone phosphate + Glyceraldehyde 3-phosphate in the cytosol. Fructose-bisphosphate aldolase (EC 4.1.2.13), encoded by WP_072764538.1.
- Dihydroxyacetone phosphate <=> Glyceraldehyde 3-phosphate in the cytosol. Triose-phosphate isomerase (EC 5.3.1.1), encoded by WP_072762611.1 or WP_072765759.1.
- D-Fructose 1,6-bisphosphate + H2O => D-Fructose 6-phosphate + Phosphate in the cytosol. Fructose-bisphosphatase (EC 3.1.3.11), encoded by WP_072765360.1.
- ATP + D-Fructose 6-phosphate => ADP + D-Fructose 1,6-bisphosphate + H+ in the cytosol. Phosphofructokinase (EC 2.7.1.11), encoded by WP_072764425.1 or WP_072765098.1.
- D-Glucose 6-phosphate <=> D-Fructose 6-phosphate in the cytosol. Glucose-6-phosphate isomerase (EC 5.3.1.9), encoded by WP_072763437.1.
- D-Glucose 6-phosphate + H2O => D-Glucose + Phosphate in the cytosol. Glucose-6-phosphate phosphatase (EC 3.1.3.9), encoded by WP_072764878.1.
- ATP + D-Glucose => ADP + D-Glucose 6-phosphate + H+ in the cytosol. Hexokinase (D-glucose:ATP) (EC 2.7.1.2), encoded by WP_072763608.1.
- Glycogen => Branching glycogen in the cytosol. 1,4-alpha-glucan branching enzyme (glycogen -> bglycogen) (EC 2.4.1.18), encoded by WP_072762909.1.
- Branching glycogen => Glycogen in the cytosol. Glycogen debranching enzyme (bglycogen -> glycogen) (EC 2.4.1.18), no gene assigned.
- Glycogen + Phosphate => D-Glucose 1-phosphate in the cytosol. Glycogen phosphorylase, encoded by WP_072762909.1 or WP_084668514.1.
- ATP + D-Glucose 1-phosphate + H+ => ADPglucose + Diphosphate in the cytosol. Glucose-1-phosphate adenylyltransferase (EC 2.7.7.27), no gene assigned.
- ADPglucose => ADP + Glycogen + H+ in the cytosol. Glycogen synthase (ADPGlc) (EC 2.4.1.21), encoded by WP_072763945.1 or WP_072764415.1.